UDP-alpha-D-glucuronate biosynthesis in Corynebacterium uterequi

Class: Nucleotide-sugar biosynthesis. Proteins placed by automatic annotation (unreviewed entries).

Sub-pathway: UDP-alpha-D-glucuronate from UDP-alpha-D-glucose
Step 1 of 1: UDP-glucose 6-dehydrogenase (EC 1.1.1.22). Genes: rkpK (CUTER_10135, A0A0G3HGT9)
  UDP-alpha-D-glucose + 2 NAD(+) + H2O = UDP-alpha-D-glucuronate + 2 NADH + 3 H(+) [RHEA:23596]
